Organism: Trochodendron aralioides
Source: MapMan bin assignment (PLAZA 5.0)

Genes assigned to this bin (1):
- TAR628G0033

MapMan bin: RNA processing > messenger ribonucleoparticle (mRNP) export > TREX-2 mRNP trafficking complex > centrin component CEN1/2
Identifier: 16.10.2.3
Parent bin: RNA processing > messenger ribonucleoparticle (mRNP) export > TREX-2 mRNP trafficking complex
